Organism: Nibribacter ruber. Proteins placed by automatic annotation (unreviewed entries).

Sub-pathway: L-isoleucine from 2-oxobutanoate
Step 4 of 4: branched-chain-amino-acid transaminase (EC 2.6.1.42). Genes: GU926_07210 (A0A6P1NVZ2)
  L-isoleucine + 2-oxoglutarate = (S)-3-methyl-2-oxopentanoate + L-glutamate [RHEA:24801]
  L-leucine + 2-oxoglutarate = 4-methyl-2-oxopentanoate + L-glutamate [RHEA:18321]
  L-valine + 2-oxoglutarate = 3-methyl-2-oxobutanoate + L-glutamate [RHEA:24813]

Pathway: L-isoleucine biosynthesis (amino-acid biosynthesis) in Nibribacter ruber.
